Purine nucleoside salvage in Cellulomonas persica

Class: Purine metabolism. Proteins placed by automatic annotation (unreviewed entries).

Member: purine-nucleoside phosphorylase (EC 2.4.2.1). Genes: CPE01_17010 (A0A510UTM2)
  a purine 2'-deoxy-D-ribonucleoside + phosphate = a purine nucleobase + 2-deoxy-alpha-D-ribose 1-phosphate [RHEA:36431]
